One subsystem of Gut microbiome atlas model msp_0199, a genome-scale metabolic model of Muribaculaceae bacterium sp6 (metagenomic species pangenome msp_0199): 16 reactions.
The model file names no subsystems; reactions are grouped by the subsystem or pathway that their identifiers have in BiGG, VMH, KEGG or MetaCyc, so a group may be only a fragment of its pathway.

1. 2-Oxoglutaramate amidohydrolase, EC 3.5.1.3
   H2O + 2-Oxoglutaramate => NH3 + 2-Oxoglutarate  (cytosol)

2. L-Glutamate:NADP+ oxidoreductase (transaminating), EC 1.4.1.13
   NADPH + 2-Oxoglutarate + L-Glutamine + H+ => NADP + 2 L-Glutamate  (cytosol)

3. L-Glutamate:ammonia ligase (ADP-forming), EC 6.3.1.2
   ATP + NH3 + L-Glutamate => ADP + Phosphate + L-Glutamine + H+  (cytosol)

4. L-Glutamine amidohydrolase, EC 3.5.1.2, 3.5.1.38, 6.3.5.5
   H2O + L-Glutamine => NH3 + L-Glutamate  (cytosol)

5. L-Glutamate 1-carboxy-lyase, EC 4.1.1.15, 4.1.1.19
   L-Glutamate + H+ => CO2 + GABA  (cytosol)

6. 4-Aminobutanoate:2-oxoglutarate aminotransferase, EC 2.6.1.19
   2-Oxoglutarate + GABA <=> L-Glutamate + 4-Oxobutanoate  (cytosol)

7. L-Aspartate:2-oxoglutarate aminotransferase, EC 2.6.1.1
   2-Oxoglutarate + L-Aspartate <=> L-Glutamate + Oxaloacetate  (cytosol)

8. L-aspartate:L-glutamine amido-ligase (AMP-forming), EC 6.3.5.4
   H2O + ATP + L-Aspartate + L-Glutamine => PPi + AMP + L-Glutamate + L-Asparagine  (cytosol)

9. L-Asparagine amidohydrolase, EC 3.5.1.1, 3.5.1.38
   H2O + L-Asparagine => NH3 + L-Aspartate  (cytosol)

10. L-Aspartic acid:oxygen oxidoreductase (deaminating), EC 1.4.3.2, 1.4.3.16
   H2O + O2 + L-Aspartate => NH3 + H2O2 + Oxaloacetate  (cytosol)

11. L-Aspartate:ammonia ligase (AMP-forming), EC 6.3.1.1
   ATP + NH3 + L-Aspartate => PPi + AMP + L-Asparagine  (cytosol)

12. L-Citrulline:L-aspartate ligase (AMP-forming), EC 6.3.4.5
   ATP + L-Aspartate + Citrulline <=> PPi + AMP + L-Argininosuccinate  (cytosol)

13. N-(L-Argininosuccinate) arginie-lyase, EC 4.3.2.1
   L-Argininosuccinate => L-Arginine + Fumarate  (cytosol)

14. L-Glutamate:NADP+ oxidoreductase (deaminating), EC 1.4.1.3, 1.4.1.4
   NADPH + NH3 + 2-Oxoglutarate + H+ => H2O + NADP + L-Glutamate  (cytosol)

15. 2-Oxosuccinamate amidohydrolase, EC 3.5.1.3
   H2O + 2-Oxosuccinamate => NH3 + Oxaloacetate  (cytosol)

16. L-Alanine:NAD+ oxidoreductase (deaminating), EC 1.4.1.1
   NADH + NH3 + Pyruvate + H+ => H2O + NAD + L-Alanine  (cytosol)

Subsystem: Alanine, aspartate and glutamate metabolism